Organism: Sulfurovum indicum. Proteins placed by automatic annotation (unreviewed entries).

Sub-pathway: malonyl-CoA from acetyl-CoA
Step 1 of 1: acetyl-CoA carboxytransferase (EC 2.1.3.15). Genes: accA (IMZ28_01530, A0A7M1S4D7), accD (IMZ28_04235, A0A7M1S5H6)
  N(6)-carboxybiotinyl-L-lysyl-[protein] + acetyl-CoA = N(6)-biotinyl-L-lysyl-[protein] + malonyl-CoA [RHEA:54728]

Not placed at a step:
Other members. Genes: accC (IMZ28_07420, A0A7M1S1L8)

Pathway: malonyl-CoA biosynthesis (lipid metabolism) in Sulfurovum indicum.
